L-histidine biosynthesis in Salegentibacter flavus

Class: Amino-acid biosynthesis. Proteins placed by automatic annotation (unreviewed entries).

Sub-pathway: L-histidine from 5-phospho-alpha-D-ribose 1-diphosphate
Step 1 of 9: ATP phosphoribosyltransferase (EC 2.4.2.17). Genes: hisG (SAMN05660413_02959, A0A1I5CR97)
  1-(5-phospho-beta-D-ribosyl)-ATP + diphosphate = 5-phospho-alpha-D-ribose 1-diphosphate + ATP [RHEA:18473]
Step 3 of 9: phosphoribosyl-AMP cyclohydrolase (EC 3.5.4.19); phosphoribosyl-ATP diphosphatase (EC 3.6.1.31). Genes: hisI (SAMN05660413_02966, A0A1I5CQI2)
  1-(5-phospho-beta-D-ribosyl)-5'-AMP + H2O = 1-(5-phospho-beta-D-ribosyl)-5-[(5-phospho-beta-D-ribosylamino)methylideneamino]imidazole-4-carboxamide [RHEA:20049]
  1-(5-phospho-beta-D-ribosyl)-ATP + H2O = 1-(5-phospho-beta-D-ribosyl)-5'-AMP + diphosphate + H(+) [RHEA:22828]
Step 4 of 9: 1-(5-phosphoribosyl)-5-[(5-phosphoribosylamino)methylideneamino]imidazole-4-carboxamide isomerase (EC 5.3.1.16). Genes: hisA (SAMN05660413_02964, A0A1I5CQT6)
  1-(5-phospho-beta-D-ribosyl)-5-[(5-phospho-beta-D-ribosylamino)methylideneamino]imidazole-4-carboxamide = 5-[(5-phospho-1-deoxy-D-ribulos-1-ylimino)methylamino]-1-(5-phospho-beta-D-ribosyl)imidazole-4-carboxamide [RHEA:15469]
Step 5 of 9: imidazole glycerol-phosphate synthase (EC 4.3.2.10). Genes: hisF (SAMN05660413_02965, A0A1I5CQN6)
  5-[(5-phospho-1-deoxy-D-ribulos-1-ylimino)methylamino]-1-(5-phospho-beta-D-ribosyl)imidazole-4-carboxamide + L-glutamine = D-erythro-1-(imidazol-4-yl)glycerol 3-phosphate + 5-amino-1-(5-phospho-beta-D-ribosyl)imidazole-4-carboxamide + L-glutamate + H(+) [RHEA:24793]
Step 5 of 9: imidazole glycerol-phosphate synthase (EC 4.3.2.10); glutaminase (EC 3.5.1.2). Genes: hisH (SAMN05660413_02963, A0A1I5CQN5)
  5-[(5-phospho-1-deoxy-D-ribulos-1-ylimino)methylamino]-1-(5-phospho-beta-D-ribosyl)imidazole-4-carboxamide + L-glutamine = D-erythro-1-(imidazol-4-yl)glycerol 3-phosphate + 5-amino-1-(5-phospho-beta-D-ribosyl)imidazole-4-carboxamide + L-glutamate + H(+) [RHEA:24793]
  L-glutamine + H2O = L-glutamate + NH4(+) [RHEA:15889]
Step 6 of 9: imidazoleglycerol-phosphate dehydratase (EC 4.2.1.19); histidinol-phosphatase (EC 3.1.3.15). Genes: hisB (SAMN05660413_02962, A0A1I5CQI6)
  D-erythro-1-(imidazol-4-yl)glycerol 3-phosphate = 3-(imidazol-4-yl)-2-oxopropyl phosphate + H2O [RHEA:11040]
  L-histidinol phosphate + H2O = L-histidinol + phosphate [RHEA:14465]
Step 7 of 9: histidinol-phosphate transaminase (EC 2.6.1.9). Genes: hisC (SAMN05660413_02961, A0A1I5CQA2)
  L-histidinol phosphate + 2-oxoglutarate = 3-(imidazol-4-yl)-2-oxopropyl phosphate + L-glutamate [RHEA:23744]
Step 9 of 9: histidinol dehydrogenase (EC 1.1.1.23). Genes: hisD (SAMN05660413_02960, A0A1I5CQI9)
  L-histidinol + 2 NAD(+) + H2O = L-histidine + 2 NADH + 3 H(+) [RHEA:20641]
